Cell division > DNA replication > organelle machinery > genome stability maintenance > recombinase (RecA)
Arabidopsis thaliana, MapMan bin assignment (MapMan store resource 532)

Identifier: 13.1.6.8.1
Parent bin: Cell division > DNA replication > organelle machinery > genome stability maintenance

Genes assigned to this bin (4):
RECA2, AT3G32920, RECA3, RECA1
